Organism: Carica papaya
Source: MapMan bin assignment (PLAZA 5.0)

Genes assigned to this bin (3):
- Cpa.g.sc5.296
- Cpa.g.sc121.25
- Cpa.g.sc146.63

MapMan bin: Cell wall organisation > cell wall proteins > hydroxyproline-rich glycoprotein activities > arabinogalactan-protein activities > arabinogalactan protein glycosylation > hydroxyproline O-galactosyltransferase (GALT)
Identifier: 21.4.1.1.5.1
Parent bin: Cell wall organisation > cell wall proteins > hydroxyproline-rich glycoprotein activities > arabinogalactan-protein activities > arabinogalactan protein glycosylation
